Organism: Coffea canephora
Source: MapMan bin assignment (PLAZA 5.0)

Component COX11 (1):
Cc07_g12990

Component COX14 (1):
Cc04_g16150

Component COX15 (4):
Cc02_g09720, Cc02_g29790, Cc02_g29800, Cc02_g29840

Component COX16 (1):
Cc02_g11260

Component COX17 (1):
Cc05_g12050

Membrane insertase component COX18/Oxa1 (1):
Cc08_g16040

Component COX19 (1):
Cc04_g02780

Component SURF1 (1):
Cc04_g06090

Metallochaperone component HCC/SCO1 (2):
Cc10_g12170, Cc07_g15340

MapMan bin: Cellular respiration > oxidative phosphorylation > cytochrome c oxidase complex > accessory assembly components
Identifier: 2.4.5.2
Parent bin: Cellular respiration > oxidative phosphorylation > cytochrome c oxidase complex
Child terms with annotated genes: Cellular respiration > oxidative phosphorylation > cytochrome c oxidase complex > accessory assembly components > component COX11 (1); Cellular respiration > oxidative phosphorylation > cytochrome c oxidase complex > accessory assembly components > component COX14 (1); Cellular respiration > oxidative phosphorylation > cytochrome c oxidase complex > accessory assembly components > component COX15 (4); Cellular respiration > oxidative phosphorylation > cytochrome c oxidase complex > accessory assembly components > component COX16 (1); Cellular respiration > oxidative phosphorylation > cytochrome c oxidase complex > accessory assembly components > component COX17 (1); Cellular respiration > oxidative phosphorylation > cytochrome c oxidase complex > accessory assembly components > membrane insertase component COX18/Oxa1 (1); Cellular respiration > oxidative phosphorylation > cytochrome c oxidase complex > accessory assembly components > component COX19 (1); Cellular respiration > oxidative phosphorylation > cytochrome c oxidase complex > accessory assembly components > component SURF1 (1); Cellular respiration > oxidative phosphorylation > cytochrome c oxidase complex > accessory assembly components > metallochaperone component HCC/SCO1 (2)
